A KEGG organism pathway
Organism: Staphylococcus felis (Prokaryotes > Bacteria > Bacilli > Staphylococcus)
Projected from a reference pathway through KEGG orthologs, so not all of it need apply to this organism.
Only part of this genome's gene assignments is listed here.

Genes
* C7J90_08785: dihydrofolate reductase [K00287; EC 1.5.1.3]
* C7J90_08790: thymidylate synthase [K00560; EC 2.1.1.45]
* C7J90_00240: serine hydroxymethyltransferase [K00600; EC 2.1.2.1]
* C7J90_09300: 5-formyltetrahydrofolate cyclo-ligase [K01934; EC 6.3.3.2]

Name of this pathway: Folate transport and metabolism - Staphylococcus felis
KEGG pathway sfq04981
Class: Organismal Systems > Digestive system
